# N-Glycan biosynthesis - Elaeis guineensis (African oil palm)
KEGG pathway egu00510
Organism: Elaeis guineensis (African oil palm) (Eukaryotes > Plants > Monocots > Palm family)
Derived from the reference map by orthology, which does not show that the pathway is active here.
Class: Metabolism > Glycan biosynthesis and metabolism

N-glycans or asparagine-linked glycans are major constituents of glycoproteins in eukaryotes. N-glycans are covalently attached to asparagine with the consensus sequence of Asn-X-Ser/Thr by an N-glycosidic bond, GlcNAc b1- Asn. Biosynthesis of N-glycans begins on the cytoplasmic face of the ER membrane with the transferase reaction of UDP-GlcNAc and the lipid-like precursor P-Dol (dolichol phosphate) to generate GlcNAc a1- PP-Dol. After sequential addition of monosaccharides by ALG glycosyltransferases, the N-glycan precursor is attached by the OST (oligosaccharyltransferase) complex to the polypeptide chain that is being synthesized and translocated through the ER membrane. The protein-bound N-glycan precursor is subsequently trimmed, extended, and modified in the ER and Golgi by a complex series of reactions catalyzed by membrane-bound glycosidases and glycosyltransferases. N-glycans thus synthesized are classified into three types: high-mannose type, complex type, and hybrid type. Defects in N-glycan biosynthesis lead to a variety of human diseases known as congenital disorders of glycosylation.

N-glycan precursor biosynthesis (module M00055, complete in this genome):
1. Dolichyl phosphate => N-Acetyl-D-glucosaminyldiphosphodolichol. UDP-N-acetyl-alpha-D-glucosamine + Dolichyl phosphate <=> UMP + N-Acetyl-D-glucosaminyldiphosphodolichol (R05969, EC 2.7.8.15). Catalysed by UDP-N-acetylglucosamine--dolichyl-phosphate N-acetylglucosaminephosphotransferase: 105045355.
2. N-Acetyl-D-glucosaminyldiphosphodolichol => N,N'-Chitobiosyldiphosphodolichol. UDP-N-acetyl-D-glucosamine + N-Acetyl-D-glucosaminyldiphosphodolichol <=> UDP + N,N'-Chitobiosyldiphosphodolichol (R05970, EC 2.4.1.141). Catalysed by beta-1,4-N-acetylglucosaminyltransferase: 105049269; beta-1,4-N-acetylglucosaminyltransferase: 105054934, 105059563.
3. N,N'-Chitobiosyldiphosphodolichol => (GlcNAc)2 (Man)1 (PP-Dol)1. GDP-D-mannose + N,N'-Chitobiosyldiphosphodolichol <=> GDP + G00003 (R05972, EC 2.4.1.142). Catalysed by beta-1,4-mannosyltransferase: 105060664.
4. (GlcNAc)2 (Man)1 (PP-Dol)1 => (GlcNAc)2 (Man)2 (PP-Dol)1. GDP-D-mannose + G00003 <=> GDP + G00004 (R05973, EC 2.4.1.132). Catalysed by alpha-1,3/alpha-1,6-mannosyltransferase: 105033909, 105043944.
5. (GlcNAc)2 (Man)2 (PP-Dol)1 => (GlcNAc)2 (Man)3 (PP-Dol)1. GDP-D-mannose + G00004 <=> GDP + G00005 (R06238, EC 2.4.1.257). Catalysed by alpha-1,3/alpha-1,6-mannosyltransferase: 105033909, 105043944.
6. (GlcNAc)2 (Man)3 (PP-Dol)1 => (GlcNAc)2 (Man)4 (PP-Dol)1. G00005 + GDP-D-mannose <=> G10526 + GDP (R06127, EC 2.4.1.131). Catalysed by alpha-1,2-mannosyltransferase: 105057742.
7. (GlcNAc)2 (Man)4 (PP-Dol)1 => (GlcNAc)2 (Man)5 (PP-Dol)1. G10526 + GDP-D-mannose <=> G00006 + GDP (R06128, EC 2.4.1.131). Catalysed by alpha-1,2-mannosyltransferase: 105057742.
8. (GlcNAc)2 (Man)5 (PP-Dol)1 => (GlcNAc)2 (Man)6 (PP-Dol)1. Dolichyl phosphate D-mannose + G00006 <=> Dolichyl phosphate + G10595 (R06258, EC 2.4.1.258). Catalysed by alpha-1,3-mannosyltransferase: 105060271.
9. (GlcNAc)2 (Man)6 (PP-Dol)1 => (GlcNAc)2 (Man)7 (PP-Dol)1. Dolichyl phosphate D-mannose + G10595 <=> Dolichyl phosphate + G10596 (R06259, EC 2.4.1.259). Catalysed by alpha-1,2-mannosyltransferase: 105040617.
10. (GlcNAc)2 (Man)7 (PP-Dol)1 => (GlcNAc)2 (Man)8 (PP-Dol)1. Dolichyl phosphate D-mannose + G10596 <=> Dolichyl phosphate + G10597 (R06260, EC 2.4.1.260). Catalysed by alpha-1,6-mannosyltransferase: 105053932.
11. (GlcNAc)2 (Man)8 (PP-Dol)1 => (GlcNAc)2 (Man)9 (PP-Dol)1. Dolichyl phosphate D-mannose + G10597 <=> Dolichyl phosphate + G00007 (R06261, EC 2.4.1.261). Catalysed by alpha-1,2-mannosyltransferase: 105040617.
12. From the substrate of step 1: Dolichyl phosphate => Dolichyl beta-D-glucosyl phosphate. UDP-glucose + Dolichyl phosphate <=> UDP + Dolichyl beta-D-glucosyl phosphate (R01005, EC 2.4.1.117). Catalysed by dolichyl-phosphate beta-glucosyltransferase: 105046149, 105052221.
13. Dolichyl beta-D-glucosyl phosphate + (GlcNAc)2 (Man)9 (PP-Dol)1 => (Glc)1 (GlcNAc)2 (Man)9 (PP-Dol)1. Dolichyl D-glucosyl phosphate + G00007 <=> Dolichyl phosphate + G10598 (R06262, EC 2.4.1.267). Catalysed by alpha-1,3-glucosyltransferase: 105036421, 105057247.
14. (Glc)1 (GlcNAc)2 (Man)9 (PP-Dol)1 => (Glc)2 (GlcNAc)2 (Man)9 (PP-Dol)1. Dolichyl D-glucosyl phosphate + G10598 <=> Dolichyl phosphate + G10599 (R06263, EC 2.4.1.265). Catalysed by alpha-1,3-glucosyltransferase: 105043810, 140857143.
15. (Glc)2 (GlcNAc)2 (Man)9 (PP-Dol)1 => (Glc)3 (GlcNAc)2 (Man)9 (PP-Dol)1. Dolichyl D-glucosyl phosphate + G10599 <=> Dolichyl phosphate + G00008 (R06264, EC 2.4.1.256). Catalysed by alpha-1,2-glucosyltransferase: 105040462.

N-glycan precursor trimming (module M00073, complete in this genome):
1. (Glc)3 (GlcNAc)2 (Man)9 (Asn)1 => (Glc)2 (GlcNAc)2 (Man)9 (Asn)1. H2O + G00009 <=> beta-D-Glucose + G00171 (R05979, EC 3.2.1.106). Catalysed by mannosyl-oligosaccharide glucosidase: 105051156.
2. (Glc)2 (GlcNAc)2 (Man)9 (Asn)1 => (Glc)1 (GlcNAc)2 (Man)9 (Asn)1. H2O + G00171 <=> D-Glucose + G00010 (R05980, EC 3.2.1.207). Catalysed by mannosyl-oligosaccharide alpha-1,3-glucosidase: 105033115, 105034860.
3. (Glc)1 (GlcNAc)2 (Man)9 (Asn)1 => (GlcNAc)2 (Man)9 (Asn)1. H2O + G00010 <=> D-Glucose + G00011 (R05981, EC 3.2.1.207). Catalysed by mannosyl-oligosaccharide alpha-1,3-glucosidase: 105033115, 105034860.
4. (GlcNAc)2 (Man)9 (Asn)1 => (GlcNAc)2 (Man)8 (Asn)1. H2O + G00011 <=> D-Mannose + G10694 (R06722, EC 3.2.1.209). Catalysed by endoplasmic reticulum Man9GlcNAc2 1,2-alpha-mannosidase: 105040640, 105048159.
5. (GlcNAc)2 (Man)8 (Asn)1 => (GlcNAc)2 (Man)5 (Asn)1. G10694 + 3 H2O <=> G00012 + 3 D-Mannose (R12479, EC 3.2.1.113). Catalysed by mannosyl-oligosaccharide alpha-1,2-mannosidase: 105039313, 105050404.

Further reactions:
(GlcNAc)3 (Man)5 (Asn)1 => (GlcNAc)3 (Man)3 (Asn)1. G00013 + 2 H2O <=> G00014 + 2 alpha-D-Mannose (R05984, EC 3.2.1.114). Catalysed by alpha-mannosidase II: 105039124, 105050069.
(GlcNAc)4 (Man)3 (Asn)1 => (GlcNAc)5 (Man)3 (Asn)1. UDP-N-acetyl-D-glucosamine + G00015 <=> UDP + G00019 (R05986, EC 2.4.1.144). Catalysed by beta-1,4-mannosyl-glycoprotein beta-1,4-N-acetylglucosaminyltransferase: 105033461, 105038775, 105051251, 105052960, 105055421.
(Glc)3 (GlcNAc)2 (Man)9 (PP-Dol)1 + Protein asparagine => Dolichyl diphosphate + (Glc)3 (GlcNAc)2 (Man)9 (Asn)1. Protein asparagine + G00008 <=> Dolichyl diphosphate + G00009 (R05976, EC 2.4.99.18). Catalysed by dolichyl-diphosphooligosaccharide---protein glycosyltransferase subunit 4: 105048666, 109506062, 140859466; dolichyl-diphosphooligosaccharide---protein glycosyltransferase: 105040813, 105047433, 105055433, 105058956; dolichyl-diphosphooligosaccharide---protein glycosyltransferase subunit 1 (ribophorin I): 105034534, 105055664; dolichyl-diphosphooligosaccharide---protein glycosyltransferase subunit 2 (ribophorin II): 105033620, 105054486; dolichyl-diphosphooligosaccharide---protein glycosyltransferase subunit DAD1/OST2: 105059942, 105061165; dolichyl-diphosphooligosaccharide---protein glycosyltransferase subunit MAGT1/TUSC3: 105046901, 105052730, 140858555; oligosaccharyltransferase complex subunit OSTC: 105032191, 105040988; transmembrane protein 258: 105040434, 105047979; dolichyl-diphosphooligosaccharide--protein glycosyltransferase subunit KCP2: 105046059, 105052353.
Dolichol => Dolichyl phosphate. CTP + Dolichol <=> CDP + Dolichyl phosphate (R01018, EC 2.7.1.108). Catalysed by dolichol kinase: 105055568, 105059113.
GDP-mannose + Dolichyl phosphate => Dolichyl phosphate D-mannose. GDP-mannose + Dolichyl phosphate <=> GDP + Dolichyl phosphate D-mannose (R01009, EC 2.4.1.83). Catalysed by dolichol-phosphate mannosyltransferase: 105038758, 105051278; dolichol phosphate-mannose biosynthesis regulatory protein: 105050244; dolichol-phosphate mannosyltransferase subunit 3: 105038644, 105053781.
(GlcNAc)2 (Man)5 (Asn)1 => (GlcNAc)3 (Man)5 (Asn)1. UDP-N-acetyl-D-glucosamine + G00012 <=> UDP + G00013 (R05983, EC 2.4.1.101). Catalysed by alpha-1,3-mannosyl-glycoprotein beta-1,2-N-acetylglucosaminyltransferase: 105055246, 105056496.
Dolichyl diphosphate => Dolichyl phosphate. Dolichyl diphosphate + H2O <=> Dolichyl phosphate + Orthophosphate (R01004, EC 3.6.1.43). Catalysed by dolichyldiphosphatase: 105044631, 105057076.
Polyprenol => Dolichol. Dolichol + NADP+ <=> Polyprenol + NADPH + H+ (R12299, EC 1.3.1.94). Catalysed by 3-oxo-5-alpha-steroid 4-dehydrogenase 3 / polyprenol reductase: 105043343.
ditrans,polycis-Polyprenal => Dolichal. Dolichal + NADP+ <=> ditrans,polycis-Polyprenal + NADPH + H+ (R13444, EC 1.3.1.94). Catalysed by 3-oxo-5-alpha-steroid 4-dehydrogenase 3 / polyprenol reductase: 105043343.

Interactions and regulation (reference wiring, genes placed by orthology):
Key: -> activation, -| inhibition, => induced expression, =| repressed expression, --- binding, -+- dissociation, ..> indirect effect, -/- lost interaction, ... state change.
105040640 [MAN1B]/105048159 [MAN1B] is linked to 105039313 [MAN1A_C]/105050404 [MAN1A_C] (relation type not given)
105039313 [MAN1A_C]/105050404 [MAN1A_C] is linked to 105055246 [MGAT1]/105056496 [MGAT1] (relation type not given)

Modules complete in this genome:
N-glycan precursor biosynthesis (M00055)
N-glycan precursor trimming (M00073)
